L-serine biosynthesis in Talaromyces islandicus

Class: Amino-acid biosynthesis. Proteins placed by automatic annotation (unreviewed entries).

Sub-pathway: L-serine from 3-phospho-D-glycerate
Step 1 of 3: phosphoglycerate dehydrogenase (EC 1.1.1.95). Genes: PISL3812_03059 (A0A0U1LTF6)
  (2R)-3-phosphoglycerate + NAD(+) = 3-phosphooxypyruvate + NADH + H(+) [RHEA:12641]
Step 1 of 3: phosphoglycerate dehydrogenase (EC 1.1.1.95); 2-oxoglutarate reductase (EC 1.1.1.399). Genes: PISL3812_05566 (A0A0U1LYZ2)
  (2R)-3-phosphoglycerate + NAD(+) = 3-phosphooxypyruvate + NADH + H(+) [RHEA:12641]
  (R)-2-hydroxyglutarate + NAD(+) = 2-oxoglutarate + NADH + H(+) [RHEA:49612]
Step 2 of 3: phosphoserine transaminase (EC 2.6.1.52). Genes: PISL3812_06579 (A0A0U1M1T4)
  O-phospho-L-serine + 2-oxoglutarate = 3-phosphooxypyruvate + L-glutamate [RHEA:14329]
  4-(phosphooxy)-L-threonine + 2-oxoglutarate = (R)-3-hydroxy-2-oxo-4-phosphooxybutanoate + L-glutamate [RHEA:16573]

Not placed at a step:
Other members. Genes: PISL3812_00272 (A0A0U1LIX6)
